Pathway: Histidine metabolism - Megalopta genalis
KEGG pathway mgen00340
Organism: Megalopta genalis (Eukaryotes > Animals > Insects > Hymenoptera)
Derived from the reference map by orthology, which does not show that the pathway is active here.
Class: Metabolism > Amino acid metabolism

[Reactions]
* Imidazole-4-acetaldehyde => Imidazole-4-acetate. Imidazole-4-acetaldehyde + NAD+ + H2O <=> Imidazole-4-acetate + NADH + H+ (R04065, EC 1.2.1.3). Catalysed by aldehyde dehydrogenase (NAD+): Aldh (117221988), 117223974; aldehyde dehydrogenase family 7 member A1: Aldh7A1 (117223838).
* Carnosine => L-Histidine. Carnosine + H2O <=> beta-Alanine + L-Histidine (R01166, EC 3.4.13.18). Catalysed by cytosolic nonspecific dipeptidase: 117221549.
* L-Histidine => Histamine. L-Histidine <=> Histamine + CO2 (R01167, EC 4.1.1.22). Catalysed by histidine decarboxylase: Hdc (117229264).
* Methylimidazole acetaldehyde => Methylimidazoleacetic acid. Methylimidazole acetaldehyde + NAD+ + H2O <=> Methylimidazoleacetic acid + NADH + H+ (R04996, EC 1.2.1.5). Catalysed by aldehyde dehydrogenase (NAD(P)+): Aldh-III (117217575).
* Carnosine => beta-Alanyl-N(pi)-methyl-L-histidine. S-Adenosyl-L-methionine + Carnosine <=> S-Adenosyl-L-homocysteine + beta-Alanyl-N(pi)-methyl-L-histidine (R02144, EC 2.1.1.22). Catalysed by carnosine N-methyltransferase: 117226457.
